Protein biosynthesis > organelle machinery > translation initiation > methionyl-tRNA formyltransferase
Oryza sativa Kitaake, MapMan bin assignment (PLAZA 5.0)

Identifier: 17.7.3.1
Parent bin: Protein biosynthesis > organelle machinery > translation initiation

Genes assigned to this bin (1):
- OsKitaake01g283800
